1-deoxy-D-xylulose 5-phosphate biosynthesis in Streptomyces gardneri

Class: Metabolic intermediate biosynthesis. Proteins placed by automatic annotation (unreviewed entries).

Sub-pathway: 1-deoxy-D-xylulose 5-phosphate from D-glyceraldehyde 3-phosphate and pyruvate
Step 1 of 1: 1-deoxy-D-xylulose-5-phosphate synthase (EC 2.2.1.7). Genes: dxs2 (SGA01_18530, A0A4Y3RH61)
  D-glyceraldehyde 3-phosphate + pyruvate + H(+) = 1-deoxy-D-xylulose 5-phosphate + CO2 [RHEA:12605]
